Organism: Durio zibethinus
Source: MapMan bin assignment (PLAZA 5.0)

Component (1):
Duzib213G0016

Component (2):
Duzib147G0781 Duzib235G0087

MapMan bin: Protein translocation > chloroplast > inner envelope TIC translocation system > AAA-ATPase motor complex > FtsH12-FtsHi subcomplex
Identifier: 23.1.3.4.1
Parent bin: Protein translocation > chloroplast > inner envelope TIC translocation system > AAA-ATPase motor complex
Child terms with annotated genes: Protein translocation > chloroplast > inner envelope TIC translocation system > AAA-ATPase motor complex > FtsH12-FtsHi subcomplex > component FtsH12 (1); Protein translocation > chloroplast > inner envelope TIC translocation system > AAA-ATPase motor complex > FtsH12-FtsHi subcomplex > component FtsHi (2)
